Terpenoid backbone biosynthesis in unclassified Fusobacterium (metagenomic species pangenome msp_1861)
Subsystem of Gut microbiome atlas model msp_1861, a genome-scale metabolic model of unclassified Fusobacterium (metagenomic species pangenome msp_1861). It holds 16 reactions.
The model file names no subsystems; reactions are grouped by the subsystem or pathway that their identifiers have in BiGG, VMH, KEGG or MetaCyc, so a group may be only a fragment of its pathway.

1. (R)-Mevalonate:NAD+ oxidoreductase (CoA-acetylating), EC 1.1.1.88
   2 NAD + CoA + Mevalonic acid ⇌ 2 NADH + 2 H+ + HMG-CoA  (cytosol)

2. ATP:(R)-5-phosphomevalonate phosphotransferase, EC 2.7.4.2
   ATP + 5-phosphomevalonate ⇌ ADP + 5-diphosphomevalonate  (cytosol)

3. ATP:(R)-5-diphosphomevalonate carboxy-lyase (dehydrating), EC 4.1.1.33
   ATP + 5-diphosphomevalonate → ADP + Phosphate + CO2 + Isopentenyldiphosphate  (cytosol)

4. Isopentenyl-diphosphate delta3-delta2-isomerase, EC 5.3.3.2
   Isopentenyldiphosphate ⇌ DMAPP  (cytosol)

5. Dimethylallyl-diphosphate:isopentenyl-diphosphate, EC 2.5.1.1, 2.5.1.10, 2.5.1.29
   Isopentenyldiphosphate + DMAPP → PPi + Geranyldiphosphate  (cytosol)

6. Geranyl-diphosphate:isopentenyl-diphosphate geranyltrans-transferase, EC 2.5.1.1, 2.5.1.10, 2.5.1.29
   Isopentenyldiphosphate + Geranyldiphosphate → PPi + Farnesyldiphosphate  (cytosol)

7. trans,trans-Farnesyl-diphosphate:isopentenyl-diphosphate, EC 2.5.1.29
   Isopentenyldiphosphate + Farnesyldiphosphate → PPi + Geranylgeranyl diphosphate  (cytosol)

8. decaprenyl synthase, EC 2.5.1.91
   7 Isopentenyldiphosphate + Farnesyldiphosphate → 7 PPi + all trans Decaprenyl diphosphate  (cytosol)

9. di-trans,poly-cis-Decaprenyl-diphosphate:isopentenyl-diphosphate, EC 2.5.1.31
   7 Isopentenyldiphosphate + trans,trans,cis-Geranylgeranyl diphosphate → 7 PPi + Bactoprenyl diphosphate  (cytosol)

10. CTP: 2-C-Methyl-D-erythritol 4-phosphate cytidylyltransferase, EC 2.7.7.60
   CTP + 2-C-methyl-D-erythritol4-phosphate ⇌ PPi + 4--cytidine5-diphospho-2-C-methyl-D-erythritol  (cytosol)

11. ATP: 4-(Cytidine 5'-diphospho)-2-C-methyl-D-erythritol, EC 2.7.1.148
   ATP + 4--cytidine5-diphospho-2-C-methyl-D-erythritol ⇌ ADP + 2-phospho-4--cytidine5-diphospho-2-C-methyl-D-erythritol  (cytosol)

12. 2-Phospho-4-(cytidine 5'-diphospho)-2-C-methyl-D-erythritol, EC 4.6.1.12
   CMP + 2-C-methyl-D-erythritol2-4-cyclodiphosphate → 2-phospho-4--cytidine5-diphospho-2-C-methyl-D-erythritol  (cytosol)

13. 1-Deoxy-D-xylulose-5-phosphate isomeroreductase, EC 1.1.1.267
   NADP + 2-C-methyl-D-erythritol4-phosphate ⇌ NADPH + H+ + 1-deoxy-D-xylulose5-phosphate  (cytosol)

14. (E)-4-hydroxy-3-methylbut-2-en-1-yl-diphosphate:oxidized ferredoxinoxidoreductase (hydrating), EC 1.17.7.1
   2-C-methyl-D-erythritol2-4-cyclodiphosphate + 2 Reducedferredoxin ⇌ H2O + 1-Hydroxy-2-methyl-2-butenyl 4-diphosphate + 2 Oxidizedferredoxin  (cytosol)

15. isopentenyl-diphosphate:NAD(P)+ oxidoreductase, EC 1.17.1.2
   NADPH + H+ + 1-Hydroxy-2-methyl-2-butenyl 4-diphosphate → H2O + NADP + Isopentenyldiphosphate  (cytosol)

16. 1-hydroxy-2-methyl-2-(E)-butenyl 4-diphosphate reductase (dmpp), EC 1.17.1.2
   NADH + H+ + 1-Hydroxy-2-methyl-2-butenyl 4-diphosphate → H2O + NAD + DMAPP  (cytosol)